Organism: Vanilla planifolia
Source: MapMan bin assignment (PLAZA 5.0)

Genes assigned to this bin (2):
- HPP92_014688
- HPP92_002099

MapMan bin: Protein homeostasis > ubiquitin-proteasome system > ubiquitin-fold protein deconjugation > ubiquitin deconjugation > UCH deubiquitinase activities > deubiquitinase (UCH3)
Identifier: 19.2.3.1.3.2
Parent bin: Protein homeostasis > ubiquitin-proteasome system > ubiquitin-fold protein deconjugation > ubiquitin deconjugation > UCH deubiquitinase activities
